D-Amino acid metabolism - Mediterraneibacter flintii 13CB18C
KEGG pathway mfln00470
Organism: Mediterraneibacter flintii 13CB18C
Genes are placed on KEGG's reference pathway by orthology. The organism may not use every step.
Only part of this genome's gene assignments is listed here.
Class: Metabolism > Metabolism of other amino acids

[Reactions]
  LL-2,6-Diaminoheptanedioate <=> meso-2,6-Diaminoheptanedioate (R02735, EC 5.1.1.7). Catalysed by diaminopimelate epimerase: dapF_1 (Meflin_28290), dapF_2 (Meflin_29520).
